Proteasomal Pup-dependent pathway in Streptomyces paludis

Class: Protein degradation. Proteins placed by automatic annotation (unreviewed entries).

Other members. Genes: pafA (DVK44_04125, A0A345HJX9), prcA (DVK44_04140, A0A345HJY2), prcB (DVK44_04145, A0A345HJY3), pup (DVK44_04155, A0A345HJY4)
